Sterol Biosynthesis in Anaerolinea thermophila UNI 1
Subsystem of EMBL GEMs Anaerolinea thermophila UNI 1, a genome-scale metabolic model of Anaerolinea thermophila UNI 1. It holds 6 reactions and 3 genes.
The model file names no subsystems; reactions are grouped by the subsystem or pathway that their identifiers have in BiGG, VMH, KEGG or MetaCyc, so a group may be only a fragment of its pathway.

1. Mevalonate kinase  atp, EC 2.7.1.36
   ATP + R Mevalonate -> ADP + H+ + R 5 Phosphomevalonate  (cytosol)
   Genes: WP_013560000.1 or WP_013560396.1

2. Phosphomevalonate kinase, EC 2.7.4.2
   ATP + R 5 Phosphomevalonate -> ADP + R 5 Diphosphomevalonate  (cytosol)

3. Diphosphomevalonate decarboxylase, EC 4.1.1.33
   ATP + R 5 Diphosphomevalonate -> ADP + CO2 + Isopentenyl diphosphate + Phosphate  (cytosol)
   Genes: WP_013560388.1

4. Mevalonate kinase  ctp, EC 2.7.1.36
   CTP + R Mevalonate -> CDP + H+ + R 5 Phosphomevalonate  (cytosol)
   Genes: WP_013560000.1

5. Mevalonate kinase  gtp, EC 2.7.1.36
   GTP + R Mevalonate -> GDP + H+ + R 5 Phosphomevalonate  (cytosol)
   Genes: WP_013560000.1

6. Mevalonate kinase  utp, EC 2.7.1.36
   UTP + R Mevalonate -> H+ + UDP + R 5 Phosphomevalonate  (cytosol)
   Genes: WP_013560000.1

Genes: WP_013560388.1, WP_013560000.1, WP_013560396.1